GDP-L-fucose biosynthesis via de novo pathway in Aquipseudomonas ullengensis

Class: Nucleotide-sugar biosynthesis. Proteins placed by automatic annotation (unreviewed entries).

Sub-pathway: GDP-L-fucose from GDP-alpha-D-mannose
Step 2 of 2: GDP-L-fucose synthase (EC 1.1.1.271). Genes: fcl (H3H51_17640, A0A7W4LPB0)
  GDP-beta-L-fucose + NADP(+) = GDP-4-dehydro-alpha-D-rhamnose + NADPH + H(+) [RHEA:18885]
